Organism: Triticum aestivum
Source: MapMan bin assignment (PLAZA 5.0)

Genes assigned to this bin (3):
- LOC123060536 (calcium-dependent protein kinase 1-like)
- TraesCS1B03G0873000
- TraesCS1D03G0730600

MapMan bin: Protein modification > phosphorylation > CAMK protein kinase superfamily > protein kinase (CCaMK)
Identifier: 18.4.5.8
Parent bin: Protein modification > phosphorylation > CAMK protein kinase superfamily
